Type VI secretion system in Methanocella arvoryzae MRE50

Genome GCF_000063445.1 (Euryarchaeota); 2 of 25 orthologous groups present.

- TssI, Type VI secretion system spike component VgrG/TssI (COG3501): RCI_RS06775 (WP_012035666.1, 200 aa)
- PAAR, Type VI secretion system tip component, contains N-terminal Pro-Ala-Ala-Arg (PAAR) domain (COG4104): RCI_RS06770 (WP_231844963.1, 131 aa)
Not found in this genome: TssA (COG3515), TssB (COG3516), TssC (COG3517), TssD (COG3157), TssE (COG3518), TssF (COG3519), TssG (COG3520), TssJ (COG3521), TssK (COG3522), TssL (COG3455), TssM (COG3523), TssN (COG6047), TssO (COG6048), Fha1 (COG3456), TagF (COG3913), TagJ (COG4455), TagO (COG6040), Tai4 (COG6045), Tsi6 (COG6042), Tsi6 (COG6043), TsiV (COG6046), Tae4 (COG6044), VasL (COG6041)
